Organism: Thiohalophilus thiocyanatoxydans. Proteins placed by automatic annotation (unreviewed entries).

Sub-pathway: 2-amino-4-hydroxy-6-hydroxymethyl-7,8-dihydropteridine diphosphate from 7,8-dihydroneopterin triphosphate
Step 3 of 4: dihydroneopterin aldolase (EC 4.1.2.25); 7,8-dihydroneopterin epimerase (EC 5.1.99.8). Genes: EDC23_2650 (A0A4R8IFU6)
  7,8-dihydroneopterin = 6-hydroxymethyl-7,8-dihydropterin + glycolaldehyde [RHEA:10540]
  7,8-dihydroneopterin = 7,8-dihydromonapterin [RHEA:45328]

Sub-pathway: 7,8-dihydrofolate from 2-amino-4-hydroxy-6-hydroxymethyl-7,8-dihydropteridine diphosphate and 4-aminobenzoate
Step 1 of 2: dihydropteroate synthase (EC 2.5.1.15). Genes: EDC23_0850 (A0A4R8IPN4)
  (7,8-dihydropterin-6-yl)methyl diphosphate + 4-aminobenzoate = 7,8-dihydropteroate + diphosphate [RHEA:19949]

Sub-pathway: 5,6,7,8-tetrahydrofolate from 7,8-dihydrofolate
Step 1 of 1: dihydrofolate reductase (EC 1.5.1.3). Genes: EDC23_0690 (A0A4V3H4S2)
  (6S)-5,6,7,8-tetrahydrofolate + NADP(+) = 7,8-dihydrofolate + NADPH + H(+) [RHEA:15009]

Not placed at a step:
Other members. Genes: EDC23_2651 (A0A4R8INX3), EDC23_1600 (A0A4R8IR07)

Pathway: tetrahydrofolate biosynthesis (cofactor biosynthesis) in Thiohalophilus thiocyanatoxydans.
